NAD(+) biosynthesis in Aquamicrobium lusatiense

Class: Cofactor biosynthesis. Proteins placed by automatic annotation (unreviewed entries).

Sub-pathway: nicotinate D-ribonucleotide from nicotinate
Step 1 of 1: nicotinate phosphoribosyltransferase (EC 6.3.4.21). Genes: pncB (HNR59_000607, A0A7W9RZA9)
  5-phospho-alpha-D-ribose 1-diphosphate + nicotinate + ATP + H2O = nicotinate beta-D-ribonucleotide + ADP + phosphate + diphosphate [RHEA:36163]

Sub-pathway: deamido-NAD(+) from nicotinate D-ribonucleotide
Step 1 of 1: nicotinate-nucleotide adenylyltransferase (EC 2.7.7.18). Genes: nadD (HNR59_000088, A0A7W9VTA1)
  nicotinate beta-D-ribonucleotide + ATP + H(+) = deamido-NAD(+) + diphosphate [RHEA:22860]

Sub-pathway: NAD(+) from deamido-NAD(+) (L-Gln route)
Step 1 of 1: NAD(+) synthase (glutamine-hydrolyzing) (EC 6.3.5.1). Genes: nadE (HNR59_002112, A0A7W9VW51)
  deamido-NAD(+) + L-glutamine + ATP + H2O = L-glutamate + AMP + diphosphate + NAD(+) + H(+) [RHEA:24384]

Sub-pathway: NAD(+) from deamido-NAD(+) (ammonia route)
Step 1 of 1: NAD(+) synthase (EC 6.3.1.5). Genes: nadE (HNR59_000866, A0A7W9VUB9)
  deamido-NAD(+) + NH4(+) + ATP = AMP + diphosphate + NAD(+) + H(+) [RHEA:21188]

Sub-pathway: quinolinate from L-kynurenine
Step 2 of 3: kynureninase (EC 3.7.1.3). Genes: kynU (HNR59_000359, A0A7W9VSQ3)
  L-kynurenine + H2O = anthranilate + L-alanine + H(+) [RHEA:16813]
  3-hydroxy-L-kynurenine + H2O = 3-hydroxyanthranilate + L-alanine + H(+) [RHEA:25143]
